Organism: Vanilla planifolia
Source: MapMan bin assignment (PLAZA 5.0)

Genes assigned to this bin (6):
HPP92_014154, HPP92_014174, HPP92_015274, HPP92_019593, HPP92_021901, HPP92_022915

MapMan bin: Protein biosynthesis > translation initiation > mRNA loading > mRNA poly-A-tail binding factor (PABP)
Identifier: 17.4.2.5
Parent bin: Protein biosynthesis > translation initiation > mRNA loading
